Organism: Citrus clementina
Source: MapMan bin assignment (PLAZA 5.0)

Genes assigned to this bin (1):
- LOC18041951 (chromatin assembly factor 1 subunit FAS1)

MapMan bin: Chromatin organisation > histone chaperone activities > CAF1 histone chaperone complex > component CAF1a/FAS1
Identifier: 12.2.1.1
Parent bin: Chromatin organisation > histone chaperone activities > CAF1 histone chaperone complex
